# Pyrimidine metabolism - Nannospalax galili (Upper Galilee mountains blind mole rat)
KEGG pathway ngi00240
Organism: Nannospalax galili (Upper Galilee mountains blind mole rat) (Eukaryotes > Animals > Mammals > Rodents)
Projected from a reference pathway through KEGG orthologs, so not all of it need apply to this organism.
Class: Metabolism > Nucleotide metabolism

[Pyrimidine degradation, uracil => beta-alanine, thymine => 3-aminoisobutanoate (module M00046, complete in this genome)]
Step 1: Uracil <=> 5,6-Dihydrouracil. 5,6-Dihydrouracil + NADP+ <=> Uracil + NADPH + H+ (R00978, EC 1.3.1.2). Catalysed by dihydropyrimidine dehydrogenase (NADP+): Dpyd (103734644).
Step 2: 5,6-Dihydrouracil <=> 3-Ureidopropionate. 5,6-Dihydrouracil + H2O <=> 3-Ureidopropionate (R02269, EC 3.5.2.2). Catalysed by dihydropyrimidinase: Dpys (103748763).
Step 3: 3-Ureidopropionate => beta-Alanine. 3-Ureidopropionate + H2O <=> beta-Alanine + CO2 + Ammonia (R00905, EC 3.5.1.6). Catalysed by beta-ureidopropionase: Upb1 (103736275).
Step 4: New starting compound: Thymine <=> (R)-5,6-Dihydrothymine. (R)-5,6-Dihydrothymine + NADP+ <=> Thymine + NADPH + H+ (R01415, EC 1.3.1.2). Catalysed by dihydropyrimidine dehydrogenase (NADP+): Dpyd.
Step 5: (R)-5,6-Dihydrothymine <=> (R)-3-Ureidoisobutyrate. (R)-5,6-Dihydrothymine + H2O <=> (R)-3-Ureidoisobutyrate (R03055, EC 3.5.2.2). Catalysed by dihydropyrimidinase: Dpys.
Step 6: (R)-3-Ureidoisobutyrate => (R)-3-Amino-2-methylpropanoate. (R)-3-Ureidoisobutyrate + H2O <=> (R)-3-Amino-2-methylpropanoate + CO2 + Ammonia (R04666, EC 3.5.1.6). Catalysed by beta-ureidopropionase: Upb1.

[Pyrimidine deoxyribonucleotide biosynthesis, UDP => dTTP (module M00938, complete in this genome)]
Step 1: UDP => dUDP. dUDP + Thioredoxin disulfide + H2O <=> Thioredoxin + UDP (R02018, EC 1.17.4.1). Catalysed by ribonucleoside-diphosphate reductase subunit M1: Rrm1 (103750826); ribonucleoside-diphosphate reductase subunit M2: Rrm2 (103747619), Rrm2b (103751596).
Step 2: dUDP <=> dUTP. ATP + dUDP <=> ADP + dUTP (R02331, EC 2.7.4.6). Catalysed by nucleoside-diphosphate kinase: Nme7 (103727108), Nme1 (103738404), Nme2 (103738405), Nme4 (103748227), Nme6 (103750229), Nme3 (103752431); adenylate/nucleoside-diphosphate kinase: Ak9 (103749583).
Step 3: dUTP => dUMP. dUTP + H2O <=> dUMP + Diphosphate (R02100, EC 3.6.1.23). Catalysed by dUTP diphosphatase: Dut (103750020).
Step 4: dUMP => dTMP. dUMP + 5,10-Methylenetetrahydrofolate <=> Dihydrofolate + dTMP (R02101, EC 2.1.1.45). Catalysed by thymidylate synthase: Tyms (103728970).
Step 5: dTMP => dTDP. ATP + dTMP <=> ADP + dTDP (R02094, EC 2.7.4.9). Catalysed by dTMP kinase: Dtymk (103730852).
Step 6: dTDP <=> dTTP. ATP + dTDP <=> ADP + dTTP (R02093, EC 2.7.4.6). Catalysed by nucleoside-diphosphate kinase: Nme7, Nme1, Nme2, Nme4, Nme6, Nme3; adenylate/nucleoside-diphosphate kinase: Ak9.

[Pyrimidine ribonucleotide biosynthesis, UMP => UDP/UTP,CDP/CTP (module M00052, complete in this genome)]
Step 1: UMP <=> UDP. ATP + UMP <=> ADP + UDP (R00158, EC 2.7.4.14). Catalysed by UMP-CMP kinase: Cmpk1 (103733674); UMP-CMP kinase 2, mitochondrial: Cmpk2 (103747639).
Step 2: UDP <=> UTP. ATP + UDP <=> ADP + UTP (R00156, EC 2.7.4.6). Catalysed by nucleoside-diphosphate kinase: Nme7, Nme1, Nme2, Nme4, Nme6, Nme3; adenylate/nucleoside-diphosphate kinase: Ak9.
Step 3: UTP => CTP. ATP + UTP + Ammonia <=> ADP + Orthophosphate + CTP (R00571, EC 6.3.4.2). Catalysed by CTP synthase: Ctps1 (103736004), Ctps2 (103749347). Alternatively: ATP + UTP + L-Glutamine + H2O <=> ADP + Orthophosphate + CTP + L-Glutamate (R00573, EC 6.3.4.2). Catalysed by CTP synthase: Ctps1, Ctps2.
Step 4: CTP <=> CDP. ATP + CDP <=> ADP + CTP (R00570, EC 2.7.4.6). Catalysed by nucleoside-diphosphate kinase: Nme7, Nme1, Nme2, Nme4, Nme6, Nme3; adenylate/nucleoside-diphosphate kinase: Ak9.

[Deoxyribonucleotide biosynthesis, ADP/GDP/CDP/UDP => dATP/dGTP/dCTP/dUTP (module M00053, complete in this genome)]
Step 1: ADP => dADP. dADP + Thioredoxin disulfide + H2O <=> Thioredoxin + ADP (R02017, EC 1.17.4.1). Catalysed by ribonucleoside-diphosphate reductase subunit M1: Rrm1; ribonucleoside-diphosphate reductase subunit M2: Rrm2, Rrm2b.
Step 2: dADP => dATP. ATP + dADP <=> ADP + dATP (R01137, EC 2.7.4.6). Catalysed by nucleoside-diphosphate kinase: Nme7, Nme1, Nme2, Nme4, Nme6, Nme3; adenylate/nucleoside-diphosphate kinase: Ak9.
Step 3: New starting compound: GDP => dGDP. dGDP + Thioredoxin disulfide + H2O <=> GDP + Thioredoxin (R02019, EC 1.17.4.1). Catalysed by ribonucleoside-diphosphate reductase subunit M1: Rrm1; ribonucleoside-diphosphate reductase subunit M2: Rrm2, Rrm2b.
Step 4: dGDP => dGTP. ATP + dGDP <=> ADP + dGTP (R01857, EC 2.7.4.6). Catalysed by nucleoside-diphosphate kinase: Nme7, Nme1, Nme2, Nme4, Nme6, Nme3; adenylate/nucleoside-diphosphate kinase: Ak9.
Step 5: New starting compound: CDP => dCDP. dCDP + Thioredoxin disulfide + H2O <=> Thioredoxin + CDP (R02024, EC 1.17.4.1). Catalysed by ribonucleoside-diphosphate reductase subunit M1: Rrm1; ribonucleoside-diphosphate reductase subunit M2: Rrm2, Rrm2b.
Step 6: dCDP <=> dCTP. ATP + dCDP <=> ADP + dCTP (R02326, EC 2.7.4.6). Catalysed by nucleoside-diphosphate kinase: Nme7, Nme1, Nme2, Nme4, Nme6, Nme3; adenylate/nucleoside-diphosphate kinase: Ak9.
Step 7: New starting compound: UDP => dUDP. Reaction R02018 (Rrm1, Rrm2, Rrm2b), as in step 1 of module M00938.
Step 8: dUDP <=> dUTP. Reaction R02331 (Nme7, Nme1, Nme2, Nme4, Nme6, Nme3, Ak9), as in step 2 of module M00938.

[De novo pyrimidine biosynthesis, glutamine (+ PRPP) => UMP (module M00051, partly present)]
Step 1: L-Glutamine => Carbamoyl phosphate. 2 ATP + L-Glutamine + HCO3- + H2O <=> 2 ADP + Orthophosphate + L-Glutamate + Carbamoyl phosphate (R00575, EC 6.3.5.5). Catalysed by carbamoyl-phosphate synthase / aspartate carbamoyltransferase / dihydroorotase: Cad (103735684).
Step 2: Carbamoyl phosphate => N-Carbamoyl-L-aspartate. Carbamoyl phosphate + L-Aspartate <=> Orthophosphate + N-Carbamoyl-L-aspartate (R01397, EC 2.1.3.2). Catalysed by carbamoyl-phosphate synthase / aspartate carbamoyltransferase / dihydroorotase: Cad.
Step 3: N-Carbamoyl-L-aspartate <=> (S)-Dihydroorotate. (S)-Dihydroorotate + H2O <=> N-Carbamoyl-L-aspartate (R01993, EC 3.5.2.3). Catalysed by carbamoyl-phosphate synthase / aspartate carbamoyltransferase / dihydroorotase: Cad.
Step 4: (S)-Dihydroorotate <=> Orotate. (S)-Dihydroorotate + Quinone <=> Orotate + Hydroquinone (R01868, EC 1.3.5.2). Catalysed by dihydroorotate dehydrogenase: Dhodh (103735615).
Step 5: Orotate + 5-Phospho-alpha-D-ribose 1-diphosphate <=> Orotidine 5'-phosphate. Orotidine 5'-phosphate + Diphosphate <=> Orotate + 5-Phospho-alpha-D-ribose 1-diphosphate (R01870, EC 2.4.2.10). Catalysed by uridine monophosphate synthetase: Umps (103741998).
Step 6: Orotidine 5'-phosphate => UMP. Orotidine 5'-phosphate <=> UMP + CO2 (R00965, EC 4.1.1.23). Catalysed by uridine monophosphate synthetase: Umps.

[Further reactions]
* UMP => Uridine. UMP + H2O <=> Uridine + Orthophosphate (R00963, EC 3.1.3.5). Catalysed by 5'-nucleotidase: 103724587, Nt5c1b (103726583), Nt5c (103732743), Nt5c1a (103736698), Nt5dc4 (103739903), Nt5m (103743391), Nt5c2 (103744036); 5'-nucleotidase: Nt5e (103732145).
* Uridine => UMP. ATP + Uridine <=> ADP + UMP (R00964, EC 2.7.1.48). Catalysed by uridine kinase: Uck1 (103727616), Uckl1 (103742276), Uck2 (103746124).
* Uridine => UMP. UTP + Uridine <=> UDP + UMP (R00967). Catalysed by uridine kinase: Uck1, Uckl1, Uck2.
* Uridine => UMP. GTP + Uridine <=> GDP + UMP (R00968, EC 2.7.1.48). Catalysed by uridine kinase: Uck1, Uckl1, Uck2.
* Uridine => UMP. ITP + Uridine <=> IDP + UMP (R00970). Catalysed by uridine kinase: Uck1, Uckl1, Uck2.
* Uridine <=> Uracil. Uridine + Orthophosphate <=> Uracil + alpha-D-Ribose 1-phosphate (R01876, EC 2.4.2.3). Catalysed by uridine phosphorylase: Upp1 (103741426), Upp2 (103741621).
* Uridine => UMP. dGTP + Uridine <=> dGDP + UMP (R01880). Catalysed by uridine kinase: Uck1, Uckl1, Uck2.
* Uridine => UMP. dTTP + Uridine <=> dTDP + UMP (R02097). Catalysed by uridine kinase: Uck1, Uckl1, Uck2.
* Uridine => UMP. dCTP + Uridine <=> dCDP + UMP (R02327). Catalysed by uridine kinase: Uck1, Uckl1, Uck2.
* Uridine => UMP. dUTP + Uridine <=> dUDP + UMP (R02332). Catalysed by uridine kinase: Uck1, Uckl1, Uck2.
* UDP => UMP. UDP + H2O <=> UMP + Orthophosphate (R00155, EC 3.6.1.5, 3.6.1.6). Catalysed by apyrase: Entpd8 (103732585), Entpd1 (103733240), Entpd3 (103747123); ectonucleoside triphosphate diphosphohydrolase 5/6: Entpd5 (103747371), Entpd6 (103748530); soluble calcium-activated nucleotidase 1: Cant1 (103747295); ectonucleoside triphosphate diphosphohydrolase 4: Entpd4 (103748013).
* dUMP => dUDP. ATP + dUMP <=> ADP + dUDP (R02098, EC 2.7.4.9). Catalysed by dTMP kinase: Dtymk.
* dUMP => Deoxyuridine. dUMP + H2O <=> Deoxyuridine + Orthophosphate (R02102, EC 3.1.3.5, 3.1.3.89). Catalysed by 5'-nucleotidase: 103724587, Nt5c1b, Nt5c, Nt5c1a, Nt5dc4, Nt5m, Nt5c2; 5'-deoxynucleotidase: Hddc2 (103735126); 5'-nucleotidase: Nt5e.
* Deoxyuridine => dUMP. ATP + Deoxyuridine <=> ADP + dUMP (R02099, EC 2.7.1.21). Catalysed by thymidine kinase: Tk1 (103746017), Tk2 (108490411).
* Deoxyuridine <=> Uracil. Deoxyuridine + Orthophosphate <=> Uracil + 2-Deoxy-D-ribose 1-phosphate (R02484, EC 2.4.2.3, 2.4.2.4). Catalysed by uridine phosphorylase: Upp1, Upp2; thymidine phosphorylase: Tymp (103735486).
* dTMP => Thymidine. dTMP + H2O <=> Thymidine + Orthophosphate (R01569, EC 3.1.3.5, 3.1.3.89). Catalysed by 5'-nucleotidase: 103724587, Nt5c1b, Nt5c, Nt5c1a, Nt5dc4, Nt5m, Nt5c2; 5'-deoxynucleotidase: Hddc2; 5'-nucleotidase: Nt5e.
* Thymidine => dTMP. ATP + Thymidine <=> ADP + dTMP (R01567, EC 2.7.1.21). Catalysed by thymidine kinase: Tk1, Tk2.
* Thymidine <=> Thymine + 2-Deoxy-D-ribose 1-phosphate. Thymidine + Orthophosphate <=> Thymine + 2-Deoxy-D-ribose 1-phosphate (R01570, EC 2.4.2.4). Catalysed by thymidine phosphorylase: Tymp.
* dTDP => dTMP. dTDP + H2O <=> dTMP + Orthophosphate (R02092, EC 3.6.1.5). Catalysed by apyrase: Entpd8, Entpd1, Entpd3.
* dTTP => dTDP. dTTP + H2O <=> dTDP + Orthophosphate (R02095, EC 3.6.1.5). Catalysed by apyrase: Entpd8, Entpd1, Entpd3.
* dTTP => dTMP. dTTP + H2O <=> dTMP + Diphosphate (R11323, EC 3.6.1.9). Catalysed by ectonucleotide pyrophosphatase/phosphodiesterase family member 1/3: Enpp1 (103724963), Enpp3 (103724964).
* UTP => UDP. UTP + H2O <=> UDP + Orthophosphate (R00159, EC 3.6.1.5). Catalysed by apyrase: Entpd8, Entpd1, Entpd3.
* UTP => UMP. UTP + H2O <=> UMP + Diphosphate (R00662, EC 3.6.1.9). Catalysed by ectonucleotide pyrophosphatase/phosphodiesterase family member 1/3: Enpp1, Enpp3.
* CTP => CMP. CTP + H2O <=> CMP + Diphosphate (R00515, EC 3.6.1.9). Catalysed by ectonucleotide pyrophosphatase/phosphodiesterase family member 1/3: Enpp1, Enpp3.
* Cytidine => CMP. ATP + Cytidine <=> ADP + CMP (R00513, EC 2.7.1.48). Catalysed by uridine kinase: Uck1, Uckl1, Uck2.
* CMP => Cytidine. CMP + H2O <=> Cytidine + Orthophosphate (R00511, EC 3.1.3.5, 3.1.3.91). Catalysed by 5'-nucleotidase: 103724587, Nt5c1b, Nt5c, Nt5c1a, Nt5dc4, Nt5m, Nt5c2; 5'-nucleotidase: Nt5e; 7-methylguanosine nucleotidase: Nt5c3a (103729465), Nt5c3b (103735874).
* Cytidine => CMP. UTP + Cytidine <=> UDP + CMP (R00516). Catalysed by uridine kinase: Uck1, Uckl1, Uck2.
* CMP <=> CDP. ATP + CMP <=> ADP + CDP (R00512, EC 2.7.4.14). Catalysed by UMP-CMP kinase: Cmpk1; UMP-CMP kinase 2, mitochondrial: Cmpk2.
* CDP => CMP. CDP + H2O <=> CMP + Orthophosphate (R00514, EC 3.6.1.5). Catalysed by apyrase: Entpd8, Entpd1, Entpd3.
* dCTP => dCMP. dCTP + H2O <=> dCMP + Diphosphate (R01668, EC 3.6.1.12). Catalysed by dCTP diphosphatase: Dctpp1 (103726355).
* dCMP => dUMP. dCMP + H2O <=> dUMP + Ammonia (R01663, EC 3.5.4.12). Catalysed by dCMP deaminase: Dctd (103750463).
* dCMP => Deoxycytidine. dCMP + H2O <=> Deoxycytidine + Orthophosphate (R01664, EC 3.1.3.5, 3.1.3.89). Catalysed by 5'-nucleotidase: 103724587, Nt5c1b, Nt5c, Nt5c1a, Nt5dc4, Nt5m, Nt5c2; 5'-deoxynucleotidase: Hddc2; 5'-nucleotidase: Nt5e.
* Deoxycytidine => dCMP. ATP + Deoxycytidine <=> ADP + dCMP (R01666, EC 2.7.1.74). Catalysed by deoxycitidine/deoxyadenosine/deoxyguanosine kinase: Dck (103730983).
* dCMP <=> dCDP. ATP + dCMP <=> ADP + dCDP (R01665, EC 2.7.4.14). Catalysed by UMP-CMP kinase: Cmpk1; UMP-CMP kinase 2, mitochondrial: Cmpk2.
* 2'-Deoxy-5-hydroxymethylcytidine-5'-diphosphate => 2'-Deoxy-5-hydroxymethylcytidine-5'-triphosphate. 2'-Deoxy-5-hydroxymethylcytidine-5'-diphosphate + ATP <=> 2'-Deoxy-5-hydroxymethylcytidine-5'-triphosphate + ADP (R00139, EC 2.7.4.6). Catalysed by nucleoside-diphosphate kinase: Nme7, Nme1, Nme2, Nme4, Nme6, Nme3.
* Deoxycytidine => Deoxyuridine. Deoxycytidine + H2O <=> Deoxyuridine + Ammonia (R02485, EC 3.5.4.5). Catalysed by cytidine deaminase: Cda (103738563); cytidine deaminase: Cdadc1 (103727174).
* Cytidine => CMP. GTP + Cytidine <=> GDP + CMP (R00517, EC 2.7.1.48). Catalysed by uridine kinase: Uck1, Uckl1, Uck2.
* Cytidine => CMP. dATP + Cytidine <=> dADP + CMP (R01548). Catalysed by uridine kinase: Uck1, Uckl1, Uck2.
* Cytidine => Uridine. Cytidine + H2O <=> Uridine + Ammonia (R01878, EC 3.5.4.5). Catalysed by cytidine deaminase: Cda; cytidine deaminase: Cdadc1.
* Cytidine => CMP. dGTP + Cytidine <=> dGDP + CMP (R02091). Catalysed by uridine kinase: Uck1, Uckl1, Uck2.
* Cytidine => CMP. dCTP + Cytidine <=> dCDP + CMP (R02371). Catalysed by uridine kinase: Uck1, Uckl1, Uck2.
* Cytidine => CMP. dUTP + Cytidine <=> dUDP + CMP (R02372). Catalysed by uridine kinase: Uck1, Uckl1, Uck2.
* CTP => CDP. CTP + H2O <=> CDP + Orthophosphate (R00569, EC 3.6.1.5). Catalysed by apyrase: Entpd8, Entpd1, Entpd3.
* P1,P4-Bis(5'-uridyl) tetraphosphate => UTP. P1,P4-Bis(5'-uridyl) tetraphosphate + H2O <=> UTP + UMP (R00969, EC 3.6.1.17). Catalysed by bis(5'-nucleosidyl)-tetraphosphatase: Nudt2 (103741578).

[Modules complete in this genome]
* Pyrimidine degradation, uracil => beta-alanine, thymine => 3-aminoisobutanoate (M00046)
* Pyrimidine ribonucleotide biosynthesis, UMP => UDP/UTP,CDP/CTP (M00052)
* Deoxyribonucleotide biosynthesis, ADP/GDP/CDP/UDP => dATP/dGTP/dCTP/dUTP (M00053)
* Pyrimidine deoxyribonucleotide biosynthesis, UDP => dTTP (M00938)
